Sulfur metabolism in Bizionia paragorgiae DSM 23842
Subsystem of EMBL GEMs Bizionia paragorgiae DSM 23842, a genome-scale metabolic model of Bizionia paragorgiae DSM 23842. It holds 4 reactions and 1 gene.
The model file names no subsystems; reactions are grouped by the subsystem or pathway that their identifiers have in BiGG, VMH, KEGG or MetaCyc, so a group may be only a fragment of its pathway.

1. FMNH2 dependent monooxygenase (FDMOtau)
   Reduced FMN + O2 + Taurine => Aminoacetaldehyde + FMN + H+ + H2O + Sulfite  (cytosol)

2. Aminoacetaldehyde oxidation (ALDD31)
   Aminoacetaldehyde + H2O + NAD+ => Glycine + 2 H+ + NADH  (cytosol)
   Genes: WP_092135700.1

3. Thiosulfate Reductase (TSULR3e), EC 2.8.1.3
   2 Reduced glutathione + Thiosulfate <=> Oxidized glutathione + Hydrogen sulfide + Sulfite  (cytosol)

4. Sulfite reductase (menaquinol) periplasmic (SULR2pp)
   3 Menaquinol 8 [cytosol] + 2 H+ [periplasm] + Sulfite [periplasm] => 3 Menaquinone 8 [cytosol] + 3 H2O [periplasm] + Hydrogen sulfide [periplasm]